MapMan bin: RNA processing > RNA modification > mRNA methylation > N6-methyladenosine demethylation
Species: Populus trichocarpa
Database: MapMan bin assignment (PLAZA 5.0)
Identifier: 16.5.8.3
Parent bin: RNA processing > RNA modification > mRNA methylation
Child terms with annotated genes: RNA processing > RNA modification > mRNA methylation > N6-methyladenosine demethylation > demethylase (ALKBH9) (2); RNA processing > RNA modification > mRNA methylation > N6-methyladenosine demethylation > demethylase (ALKBH10) (1)

RNA processing > RNA modification > mRNA methylation > N6-methyladenosine demethylation > demethylase (ALKBH9) (2):
LOC18099202 LOC7480182

RNA processing > RNA modification > mRNA methylation > N6-methyladenosine demethylation > demethylase (ALKBH10) (1):
LOC7457987
